DUMP biosynthesis in Thraustotheca clavata

Class: Pyrimidine metabolism. Proteins placed by automatic annotation (unreviewed entries).

Sub-pathway: dUMP from dCTP (dUTP route)
Step 2 of 2: dUTP diphosphatase (EC 3.6.1.23). Genes: THRCLA_20172 (A0A1W0AAZ7)
  dUTP + H2O = dUMP + diphosphate + H(+) [RHEA:10248]
